Glycerophospholipid metabolism in Comamonas aquatica DA1877

Class: Membrane lipid metabolism. Proteins placed by automatic annotation (unreviewed entries).

Member: glycerol-3-phosphate dehydrogenase [NAD(P)(+)] (EC 1.1.1.94); glycerol-3-phosphate dehydrogenase (NAD(+)) (EC 1.1.1.8). Genes: gpsA (AX13_03215, A0A014P149)
  sn-glycerol 3-phosphate + NAD(+) = dihydroxyacetone phosphate + NADH + H(+) [RHEA:11092]
  sn-glycerol 3-phosphate + NADP(+) = dihydroxyacetone phosphate + NADPH + H(+) [RHEA:11096]
